MapMan bin: Coenzyme metabolism > chlorophyll metabolism > chlorophyll biosynthesis
Species: Lonicera japonica
Database: MapMan bin assignment (PLAZA 5.0)
Identifier: 7.13.1
Parent bin: Coenzyme metabolism > chlorophyll metabolism
Child terms with annotated genes: Coenzyme metabolism > chlorophyll metabolism > chlorophyll biosynthesis > magnesium-chelatase complex (5); Coenzyme metabolism > chlorophyll metabolism > chlorophyll biosynthesis > Mg-protoporphyrin IX O-methyltransferase (CHLM) (1); Coenzyme metabolism > chlorophyll metabolism > chlorophyll biosynthesis > Mg-protoporphyrin IX monomethylester cyclase complex (2); Coenzyme metabolism > chlorophyll metabolism > chlorophyll biosynthesis > protochlorophyllide oxidoreductase (POR) activities (7); Coenzyme metabolism > chlorophyll metabolism > chlorophyll biosynthesis > chlorophyll synthase (CHLG) (2); Coenzyme metabolism > chlorophyll metabolism > chlorophyll biosynthesis > chlorophyllide a oxygenase (CAO) (2); Coenzyme metabolism > chlorophyll metabolism > chlorophyll biosynthesis > divinyl chlorophyllide-a 8-vinyl-reductase (DVR) (1); Coenzyme metabolism > chlorophyll metabolism > chlorophyll biosynthesis > de novo phytyl-diphosphate biosynthesis (2)

Coenzyme metabolism > chlorophyll metabolism > chlorophyll biosynthesis > magnesium-chelatase complex (5):
- Lj1A305G18
- Lju124C41T11
- Lj6C54T1
- Lj1A1196T40
- Lju124A41T48

Coenzyme metabolism > chlorophyll metabolism > chlorophyll biosynthesis > Mg-protoporphyrin IX O-methyltransferase (CHLM) (1):
- Lj9C486T5

Coenzyme metabolism > chlorophyll metabolism > chlorophyll biosynthesis > Mg-protoporphyrin IX monomethylester cyclase complex (2):
Lj1A1078T64, Lj1C109T5

Coenzyme metabolism > chlorophyll metabolism > chlorophyll biosynthesis > protochlorophyllide oxidoreductase (POR) activities (7):
- Lj1A727T55
- Lj1C727G5
- Lj1C730T15
- Lj1C848G9
- Lj5A141T90
- Lj8A158T81
- Lj9A434G78

Coenzyme metabolism > chlorophyll metabolism > chlorophyll biosynthesis > chlorophyll synthase (CHLG) (2):
Lj2C71T11, Lj3A950T42

Coenzyme metabolism > chlorophyll metabolism > chlorophyll biosynthesis > chlorophyllide a oxygenase (CAO) (2):
Lj4A628G54, Lj7A342T52

Coenzyme metabolism > chlorophyll metabolism > chlorophyll biosynthesis > divinyl chlorophyllide-a 8-vinyl-reductase (DVR) (1):
Lj6P670T41

Coenzyme metabolism > chlorophyll metabolism > chlorophyll biosynthesis > de novo phytyl-diphosphate biosynthesis (2):
Lj9P464T76, Lj2P906T15
